Organism: Amborella trichopoda
Source: MapMan bin assignment (PLAZA 5.0)

Genes assigned to this bin (1):
- ATR0564G344

MapMan bin: Carbohydrate metabolism > starch metabolism > degradation > hydrolysis and phosphorolysis > plastidial glucanotransferase (DPE1)
Identifier: 3.2.3.3.3
Parent bin: Carbohydrate metabolism > starch metabolism > degradation > hydrolysis and phosphorolysis
